Arginine and proline metabolism in Clostridiales incertae sedis nov ERR1022419
Subsystem of AGORA2 Clostridiales incertae sedis nov ERR1022419, a genome-scale metabolic model of Clostridiales incertae sedis nov ERR1022419, version 2.01. It holds 13 reactions and 22 genes.

1. trans-4-Hydroxy-L-proline 2-epimerase (4HPROI), EC 5.1.1.8
   trans-4-hydroxy-L-proline ⇌ cis-4-Hydroxy-D-proline  (cytosol)
   Genes: Clostridiales_incertae_sedis_nov_ERR1022419.RAST.CDS.2931 or Clostridiales_incertae_sedis_nov_ERR1022419.RAST.CDS.3672

2. agmatinase (AGMT), EC 3.5.3.11
   agmatinium(2+) + H2O → Putrescine + Urea  (cytosol)
   Genes: Clostridiales_incertae_sedis_nov_ERR1022419.RAST.CDS.2814

3. Arginine deiminase (ARGDA), EC 3.5.3.6
   L-arginine + H2O → L-citrulline + Ammonium  (cytosol)
   Genes: Clostridiales_incertae_sedis_nov_ERR1022419.RAST.CDS.3820 or Clostridiales_incertae_sedis_nov_ERR1022419.RAST.CDS.3012 or Clostridiales_incertae_sedis_nov_ERR1022419.RAST.CDS.883

4. Carbamate kinase (CBMKr), EC 2.7.2.2
   ATP + CO2 + Ammonium ⇌ ADP + Carbamoyl phosphate + 2 H+  (cytosol)
   Genes: Clostridiales_incertae_sedis_nov_ERR1022419.RAST.CDS.884

5. 2-dehydro-3-deoxy-phosphogluconate aldolase (DDPGA), EC 4.1.2.14
   4-hydroxy-2-oxoglutarate(2-) ⇌ glyoxylate + Pyruvate  (cytosol)
   Genes: Clostridiales_incertae_sedis_nov_ERR1022419.RAST.CDS.2726 and Clostridiales_incertae_sedis_nov_ERR1022419.RAST.CDS.2726

6. glutamate 5-kinase (GLU5K), EC 2.7.2.11
   ATP + L-glutamate → ADP + L-Glutamate 5-phosphate  (cytosol)
   Genes: Clostridiales_incertae_sedis_nov_ERR1022419.RAST.CDS.3862

7. Glutamate-5-semialdehyde dehydrogenase, reversible (G5SDr), EC 1.2.1.41
   L-Glutamate 5-phosphate + H+ + NADPH ⇌ L-Glutamate 5-semialdehyde + NADP+ + phosphate  (cytosol)
   Genes: Clostridiales_incertae_sedis_nov_ERR1022419.RAST.CDS.3863

8. N-Methylimidazolidine-2,4-dione amidohydrolase (ATP-hydrolysing) (MIMDZLDAH)
   ATP + 2 H2O + N-Methylhydantoin ⇌ ADP + 2 H+ + N-Carbamoylsarcosine + phosphate  (cytosol)
   Genes: Clostridiales_incertae_sedis_nov_ERR1022419.RAST.CDS.3536 or Clostridiales_incertae_sedis_nov_ERR1022419.RAST.CDS.3537

9. methylthioadenosine nucleosidase (MTAN), EC 3.2.2.16
   5-Methylthioadenosine + H2O → 5-Methylthio-D-ribose + Adenine  (cytosol)
   Genes: Clostridiales_incertae_sedis_nov_ERR1022419.RAST.CDS.3596 and Clostridiales_incertae_sedis_nov_ERR1022419.RAST.CDS.3596

10. 5-Methylthioribose-1-Phosphate Isomerase (MTRI), EC 5.3.1.23
   5-Methylthio-5-deoxy-D-ribose 1-phosphate ⇌ 5-Methylthio-5-deoxy-D-ribulose 1-phosphate  (cytosol)
   Genes: Clostridiales_incertae_sedis_nov_ERR1022419.RAST.CDS.1101

11. ornithine cyclodeaminase (ORNCD), EC 4.3.1.12
   Ornithine → Ammonium + L-proline  (cytosol)
   Genes: Clostridiales_incertae_sedis_nov_ERR1022419.RAST.CDS.2111 or Clostridiales_incertae_sedis_nov_ERR1022419.RAST.CDS.2868 or Clostridiales_incertae_sedis_nov_ERR1022419.RAST.CDS.1574

12. L-ProlineNADP+ 5-oxidoreductase (P5CRyr), EC 1.5.1.2
   NADP+ + L-proline ⇌ 1-Pyrroline-5-carboxylate + 2 H+ + NADPH  (cytosol)
   Genes: Clostridiales_incertae_sedis_nov_ERR1022419.RAST.CDS.1397 or Clostridiales_incertae_sedis_nov_ERR1022419.RAST.CDS.3686 or Clostridiales_incertae_sedis_nov_ERR1022419.RAST.CDS.3688 or Clostridiales_incertae_sedis_nov_ERR1022419.RAST.CDS.3035 or Clostridiales_incertae_sedis_nov_ERR1022419.RAST.CDS.3024

13. L-ProlineNAD+ 5-Oxidoreductase (PRO1x), EC 1.5.1.2, 1.5.99.8
   NAD+ + L-proline → 1-Pyrroline-5-carboxylate + 2 H+ + NADH  (cytosol)
   Genes: Clostridiales_incertae_sedis_nov_ERR1022419.RAST.CDS.3035 or Clostridiales_incertae_sedis_nov_ERR1022419.RAST.CDS.3688 or Clostridiales_incertae_sedis_nov_ERR1022419.RAST.CDS.1397 or Clostridiales_incertae_sedis_nov_ERR1022419.RAST.CDS.3686 or Clostridiales_incertae_sedis_nov_ERR1022419.RAST.CDS.3024